Photosynthesis > photophosphorylation > cytochrome b6/f complex > assembly > assembly factor (DAC)
Quercus lobata, MapMan bin assignment (PLAZA 5.0)

Identifier: 1.1.2.9.6
Parent bin: Photosynthesis > photophosphorylation > cytochrome b6/f complex > assembly

Genes assigned to this bin (1):
- LOC115965305 (uncharacterized LOC115965305)
